A KEGG organism pathway
Organism: Draconibacterium orientale (Prokaryotes > Bacteria > Bacteroidota > Draconibacterium)
Genes are placed on KEGG's reference pathway by orthology. The organism may not use every step.

Genes
FH5T_13900: sialidase [K01186; EC 3.2.1.18]
FH5T_08765: beta-mannosidase [K01192; EC 3.2.1.25]
FH5T_00940: beta-glucuronidase [K01195; EC 3.2.1.31]
FH5T_06585: glycosyl hydrolase [K01201; EC 3.2.1.45]
FH5T_06595: glucosylceramidase [K01201; EC 3.2.1.45]
FH5T_15840: glucosylceramidase [K01201; EC 3.2.1.45]
FH5T_15855: glycosyl hydrolase [K01201; EC 3.2.1.45]
FH5T_00340: alpha-L-fucosidase [K01206; EC 3.2.1.51]
FH5T_01750: alpha-L-fucosidase [K01206; EC 3.2.1.51]
FH5T_04470: alpha-L-fucosidase [K01206; EC 3.2.1.51]
FH5T_05290: alpha-L-fucosidase [K01206; EC 3.2.1.51]
FH5T_05560: alpha-L-fucosidase [K01206; EC 3.2.1.51]
FH5T_14335: alpha-L-fucosidase [K01206; EC 3.2.1.51]
FH5T_14340: alpha-L-fucosidase [K01206; EC 3.2.1.51]
FH5T_17280: alpha-L-fucosidase [K01206; EC 3.2.1.51]
FH5T_20965: alpha-L-fucosidase [K01206; EC 3.2.1.51]
FH5T_21245: glycosylasparaginase [K01444; EC 3.5.1.26]
FH5T_02580: heparan N-sulfatase [K01565; EC 3.10.1.1]
FH5T_15345: hypothetical protein [K10532; EC 2.3.1.78]
FH5T_15800: hypothetical protein [K10532; EC 2.3.1.78]
FH5T_05550: beta-N-acetylhexosaminidase [K12373; EC 3.2.1.52]
FH5T_10960: beta-N-acetylhexosaminidase [K12373; EC 3.2.1.52]
FH5T_15260: beta-N-acetylhexosaminidase [K12373; EC 3.2.1.52]

Name of this pathway: Lysosome - Draconibacterium orientale
KEGG pathway dori04142
Class: Cellular Processes > Transport and catabolism
